MapMan bin: Multi-process regulation > phosphatidylinositol and inositol phosphate system > biosynthesis > phosphatidylinositol kinase activities > phosphatidylinositol 4-kinase activities
Species: Triticum aestivum
Database: MapMan bin assignment (PLAZA 5.0)
Identifier: 27.5.1.4.2
Parent bin: Multi-process regulation > phosphatidylinositol and inositol phosphate system > biosynthesis > phosphatidylinositol kinase activities
Child terms with annotated genes: Multi-process regulation > phosphatidylinositol and inositol phosphate system > biosynthesis > phosphatidylinositol kinase activities > phosphatidylinositol 4-kinase activities > phosphatidylinositol 4-kinase (PI4K-alpha) (3); Multi-process regulation > phosphatidylinositol and inositol phosphate system > biosynthesis > phosphatidylinositol kinase activities > phosphatidylinositol 4-kinase activities > phosphatidylinositol 4-kinase (PI4K-beta) (3); Multi-process regulation > phosphatidylinositol and inositol phosphate system > biosynthesis > phosphatidylinositol kinase activities > phosphatidylinositol 4-kinase activities > phosphatidylinositol 4-kinase (PI4K-gamma) (15)

Multi-process regulation > phosphatidylinositol and inositol phosphate system > biosynthesis > phosphatidylinositol kinase activities > phosphatidylinositol 4-kinase activities > phosphatidylinositol 4-kinase (PI4K-alpha) (3):
- LOC123087112 (phosphatidylinositol 4-kinase alpha 1)
- LOC123095869 (phosphatidylinositol 4-kinase alpha 1)
- LOC123090849 (phosphatidylinositol 4-kinase alpha 1)

Multi-process regulation > phosphatidylinositol and inositol phosphate system > biosynthesis > phosphatidylinositol kinase activities > phosphatidylinositol 4-kinase activities > phosphatidylinositol 4-kinase (PI4K-beta) (3):
LOC123091369, LOC123086536, LOC123096340

Multi-process regulation > phosphatidylinositol and inositol phosphate system > biosynthesis > phosphatidylinositol kinase activities > phosphatidylinositol 4-kinase activities > phosphatidylinositol 4-kinase (PI4K-gamma) (15):
LOC123190931, LOC123074456, LOC123058275, LOC123161032, LOC123150150, LOC123112289, LOC123104067, LOC123169326, LOC123168748, TraesCS2B03G1428500, LOC123065338, LOC123147731, LOC123055078, LOC123121814, LOC123161354
